Organism: Mus musculus (translated from human by orthology)
Evidence: text mining, prediction, high-throughput screens or automatic expansion of pathway diagrams; not curated as such by hand

Text-mined or predicted regulation:
Transcription factors without a cited paper, each regulates transcription of [this gene product]: Cebpa, Ctcf, Egr1, Esr1, Ets1, Foxa1, Foxp1, Gata3, Hnf4a, Stat1, Tfap2c, Znf263 [PAZAR, DoRothEA confidence D]

Target: Lrfn3
Identifier: Q8BLY3
Protein name: Leucine-rich repeat and fibronectin type-III domain-containing protein 3